DTTP biosynthesis in Xenorhabdus vietnamensis

Class: Pyrimidine metabolism. Proteins placed by automatic annotation (unreviewed entries).

Member: thymidylate synthase (EC 2.1.1.45). Genes: thyA (Xvie_01807, A0A1Y2SD76)
  dUMP + (6R)-5,10-methylene-5,6,7,8-tetrahydrofolate = 7,8-dihydrofolate + dTMP [RHEA:12104]
